Organism: Arabidopsis thaliana
Source: PlantRegMap
Method: promoter scan with the factor's binding motif, no further support

Genes with the motif in their promoter (855):
TPST, TOC120, GAMMA-H2AX, AT3G23020, AT3G46260, GCP4, AT5G15880, SAR3, CRK3, AT1G09910, AT2G07280, NYE1, AT1G30790, AT1G63330, GMII, WDR5b, AT5G27770, AT4G13200, AT1G38790, AT2G07020, RPT2b, AT1G35170, AT2G04360, AT4G26800, AT5G02000,
AOX1A, AT5G14600, AT5G49540, AT2G16380, SOS4, AT1G42480, ENODL22, AT5G52450, AT5G43210, PYR4, AT5G17630, AT2G24830, PTAC7, SHP1, AT4G14272, AT5G20160, URE, RPL21C, AT4G20300, CNX3, AT1G69460, AT4G04190, AT2G03980, AT1G52670, FDM3,
AT2G17030, GUS1, CCB3, AT1G70430, AT2G05812, VIP4, SRO1, AT4G30540, AT1G47330, ACR6, AT1G25682, UGD2, POLD2, RPT1A, AT5G46840, CAD2, AT4G10470, AT3G42660, AT4G01915, AT5G42655, MIR159c, AT2G23070, AT1G61410, AT4G08310, AT1G20691,
AT2G32850, AT3G03370, PUX4, AT3G29580, AT3G47010, AT4G38940, AT1G34200, AT5G23640, PS1, HAOX2, MPK11, SEC3A, HSD5, UBC14, AT5G42450, AT2G28410, AT3G51440, VCS, ZFN1, AT4G09340, FTSH1, AT3G49800, MIR161, AT2G16810, AT5G45275,
PCNA2, EBS5, AT2G31018, AT3G15470, AT5G37870, AT5G17360, AT5G48240, AT3G10460, AT4G23840, AT5G21030, AT1G64330, AT1G10330, DLAH, ENODL16, AT3G58440, LHCB4.3, AT5G24430, AT1G20967, AT3G45770, AT5G03220, AT5G41500, CKA3, AT1G24388, ESP, AT3G53390,
IRE1-1, AT5G05310, AT4G00250, AT4G08395, NAP1;2, AT1G26660, AT4G17390, AT5G26090, TET14, AT1G07473, AT5G03390, CLS, AT3G20690, AT3G58560, GDH2, AT3G46340, AT4G14520, SAC3A, AT4G14276, AT4G11900, AT5G20120, AT2G15560, AT1G76830, AT1G34770, AT3G48515,
AT5G52580, AT5G16860, AT1G57610, ORA47, AT4G04730, AT5G45790, AT4G31398, AT1G52000, TOP3A, AT2G02550, AT3G46880, AT5G56160, AT3G44100, DML2, EXO70E1, PDS3, AT1G31840, SHS1, AT3G24360, AT4G20800, AT3G52905, MOL1, AT5G07940, UBC7, AT5G26130,
AT1G16350, AT3G02190, CESA6, OXA1, RAP2.6, HGPT, AT1G55390, WNK7, AT1G56130, AT5G35320, CXIP1, AT1G51990, INT4, AT1G74220, PnsB2, AT5G27980, AT5G17650, DEG9, AT3G06610, AT5G23900, AT5G56310, AT2G34224, AT2G32220, AT2G14870, GH9B6,
TRM34, AT4G23205, AGL105, RAE1, AT3G45040, OFP4, AT5G07570, AT1G20816, CPK27, AT4G26920, TPR8, emb1345, AT5G24313, GSTL3, MSP2, AT5G41612, AT3G55254, AT5G63440, VAMP714, UNE18, AT1G08610, AT3G03870, AT1G08390, AT4G09810, UBP24,
AT3G04140, AT2G23950, AT1G09157, AT2G38550, AT5G22100, AT3G51915, AT3G31400, AT3G11591, COX10, NRPB6B, AT2G17020, AT3G57890, emb1507, AT3G25480, QUA3, AT3G25160, AT5G48680, ATKDSA2, AT3G44590, AT3G24080, LPP3, HEME2, AT2G15910, ABCG32, ABIL2,
AT1G52990, PIP1;4, iPGAM2, AT4G26910, AT1G50220, MRL7, AT3G09450, AT1G32700, AT5G60170, RAD50, AT1G68340, AT1G24265, UGE5, AT5G35380, AT3G20680, AT3G04930, AT4G35940, MSL3, FAC19, SHM1, SAR1B, AT4G19500, AT5G21070, AT2G24470, TT2,
AT3G17712, AT1G13680, RLP22, AT1G05740, emb2735, AT4G38670, AT5G47030, AT4G01930, NRPB9A, AT4G30900, AT5G17190, SPPA, DPMS3, RHS13, AT5G46040, PRMT1A, AT4G24880, AT2G05220, IREG3, AT5G16220, AT3G06600, AT5G57565, AT1G79070, AT5G07340, GRIK1,
AT1G66660, AT4G31530, AT1G11915, GAUT10, AT1G10657, AT5G07900, ATRER1C1, AT3G13930, AT4G09012, TED7, AT5G44950, TCP5, AT2G15440, AT4G36420, Tic62, AT5G62570, PECT1, AT3G59000, CYP79A3P, CAX9, AT1G01260, AT5G17900, COPT1, AT2G25570, AT5G60800,
AT3G46150, MAB1, AT1G05430, AT3G22090, AT2G24645, AT5G01230, PHS1, ARP4, AT5G60160, GAMMA CA2, AT1G52825, AT4G04940, OFP10, TOC132, CPK31, AT1G69400, XYLT, AT5G25010, LTP6, PSAO, AT1G72180, AT5G26610, AT3G47120, AT5G56190, AT3G24715,
AT5G28180, AT1G68490, AT5G53790, AT5G05300, RABG3A, AT4G04630, AT5G27760, AT4G05136, emb2171, AT5G11680, AHG11, WAV2, AT3G50690, AT1G72100, AT1G50270, AT4G13220, GAUT11, AT4G26795, AT4G32230, AT3G32940, AT1G31150, AT2G18940, IMS1, DEG1, AT1G40390,
AT5G16960, AT1G33265, AT1G49980, AT5G59470, AT4G04370, AT1G69470, AGL76, AT4G10955, AT3G45242, CYP79C2, ATI2, AT1G72820, AT3G48900, AT4G23960, AT1G63070, FCLY, CPSRP54, AT2G44700, AT1G30920, AT1G51560, AT4G34071, AT2G19680, AT3G17740, AT2G05160, AT5G38510,
AT3G15110, MRH2, AT1G61620, AT3G10930, AT5G40190, MSH7, AT5G62930, AT1G64760, CAD3, AT2G02730, AT5G36730, SPPL1, DCI1, Pol{lambda}, AT5G27330, AT5G48620, AT5G61910, UGT80B1, AT3G21000, ALB4, AT1G61415, HVA22D, AT4G27570, AT5G57400, LAP2,
AT5G04320, NRPC2, AT3G04760, SYTD, CYCA3;4, RHS14, AT4G17410, AT2G17580, AT4G15545, AT4G31520, APY2, ATS3, LOS4, AT5G51510, AT5G25820, D-CDES, TERT, MSH4, AT4G01910, AT2G43120, AT5G27440, SBP2, AT4G31490, AT4G08580, IAA10,
AT3G59650, AT1G27750, ZAC, AT5G53620, AT1G62950, AT1G79120, AT2G22510, LIP1, AT2G32000, AT1G52620, AT2G33730, AT5G13380, MCM9, AT4G19620, BPG2, DHNAT2, AT3G49890, AT1G49590, AT5G27990, AT2G43250, DET1, AT5G34830, AT4G13530, AT5G53770, AUG7,
AT2G01540, AT3G46160, AT1G60700, AT2G27180, AT4G14103, CER10, TOM22-I, AT4G00320, PES1, AT2G19160, AT3G53890, WPP1, AT5G16460, FdC1, AT2G35200, AT1G76550, ERD4, AT4G08895, AT3G05440, AT3G03930, AT5G22040, AT3G25545, ABCG13, ATCS, AT3G19810,
AT1G10320, ABCI12, AT2G27390, AT5G37351, AT2G37840, OTP85, NAC001, AT5G26700, AT1G13810, AT1G12440, AT4G07868, AT1G08170, AT4G26980, MS3, AT2G03040, AT2G34050, NHX8, AT2G25370, AT1G67540, SDH5, AT1G54920, AT2G21860, CRCK2, AT5G59460, AT3G04410,
AT5G02870, VRN5, SAC3C, LCV1, HMGB2, AT2G28450, A/N-InvD, AT1G16840, FVE, AT4G08530, UMAMIT1, MK, ENO1, AT5G24340, AT2G17442, BGLU8, AT5G02950, FIP1, AT2G03280, LSM8, AT4G22380, AT1G76600, AT4G39790, AT5G08075, TMM,
AUL1, PIL5, AT1G18560, VHA-A1, RECQ4B, AT3G60972, Mfl1, AT3G16840, AT4G40000, AT3G52680, AT5G54865, MBD02, AT5G27870, AT3G16970, SPP, DIT2.1, AT5G20370, PUM9, RLF, ATXR6, ORP1A, AT5G44572, AT1G35190, AT5G07890, FBH2,
NOXY38, ALP, SAMC2, AT3G28170, AT1G27210, AT2G28720, AT4G05220, IGPD, AT5G35570, AT3G45050, AT3G47020, PDIL1-4, QWRF7, AT4G11380, EXL6, AT2G29830, AT4G05612, TBL7, RID2, PSL4, VTI1B, SYP132, CIPK3, AT2G01250, VAMP727,
AT2G16930, ACA9, AT5G60130, PrfB3, AT1G48460, AT1G30590, CPR1, AT5G52190, AtMT4a, SQE2, AT1G55070, AT1G55280, AT1G09870, TMKL1, AT1G45231, TUF, AT1G56350, AT4G08460, AT3G18570, emb2191, AT2G36730, AT5G37590, GR-RBP5, RGP5, AT3G43829,
GPRI1, AT3G62870, AT2G01870, AT1G71760, AGP23, AT1G33270, PEX3-1, AT4G12810, MBD6, TUA4, AT3G49130, CDA1, AT1G67700, AT1G55040, AT1G18382, ABCE2, EIF3G1, AT1G04140, AT5G36820, AT3G53220, LPA66, AT3G07210, TOPP4, AT1G54550, AT4G19190,
MAC5B, AT4G10130, PRXCB, AT5G24165, ALMT12, GPAT5, AT3G26730, AT3G66652, AT4G37022, AT5G06430, AT2G25300, AT1G16820, RECQSIM, AT1G32530, AT4G05460, AT1G31835, AT4G18850, ISA3, DEG7, AT3G45230, AT1G36020, LHCB4.2, AT1G73602, CBP20, RHF1A,
AT4G39520, AT1G48230, AT4G14315, AT1G32630, AT1G35220, AT1G48190, AT4G01595, AT4G36150, AT1G26762, GRP20, AT3G04550, Toc90, AT4G36140, AT1G19110, LRX3, AT5G54540, AT3G52130, AT2G04700, EMB1674, AT2G14710, CAP1, AT3G46280, AT2G37120, NTMC2T5.1, AT2G04740,
AT1G73980, AT4G01935, 5PTase12, AT1G50603, AT3G17540, NSI, AT4G05230, AT2G46735, CRF11, MBF1C, AT2G05310, PGR5, AT5G01595, AT4G21745, AT3G42950, AT1G54700, AT5G62060, SDG37, AT3G18760, AT1G40129, AT1G32975, CYP38, AT5G23903, AT2G03430, AT2G35637,
ABCI13, GCS1, ALY3, OHP2, ZIP6, AT4G24860, ARR6, DAR5, SKP1, DEG15, PERK9, RFNR2, AT1G61795, AT1G10800, AT1G34418, PGN, AT5G14590, LSH4, AT2G38150, AT2G42130, AT5G41120, AT4G33400, AT4G05095, AT3G47130, AT5G64830,
AT5G06130, PRMT11, AT5G26180, AT2G38900, AT5G06165, AT4G08740, AT3G10430, PP2A-2, AT5G59480, QQT1, GC6, AT1G23450, SGR4, AT5G63390, AT3G29340, AT5G65900, PHYLLO, AT3G25290, AT1G74929, AT5G35690, AT1G07476, AT1G62680, AT1G72270, AT5G65760, AT4G09060,
AT1G70810, AT5G59305, MIND, EDA14, BASS2, AT3G47910, AT2G44850, AT5G24250, HEN4, AT5G56100, CHLI2, AT2G25280, AT5G11820, AT4G38932, CRF5, NIP5;1, AT1G63320, AT4G08730, PUP16, AT1G45248, AT3G14160, POLD3, OZF2, AT3G23760, ACP1,
AT2G26135, PRD3, OASA1, RAP2.9, AT2G21510, AT5G40570, TPS11, MIR172c, HBP5, AT2G21440, AT3G02200, AT5G32450, CLPP4, CAD1, AT5G63270, AT1G56345, AT5G45360, AT3G28620, ATG8C, AAT, AT3G28480, AT5G07640, PAI2, AT1G16825, AT5G35930,
Lhca5, AT3G51100, AT5G27530, MYB3R-5, ABA2, GSTF2, AT1G34040, AT2G16870, AT4G28670, AT2G34355, AT1G49360, AT5G08695, RST1, AT3G59470, MBD8, AT4G34070, MGT6, ACD5, AT1G29580, AT5G35526, ELF5A-1, IMPL2, AT1G08710, TT7, AT3G43750,
AT1G13630, AT3G42050, ECT11, AT5G51420, AT5G51410

Regulon: MYB101 targets
Transcription factor gene: AT2G32460
Family: MYB
Product: myb domain protein 101
